# Vesicle trafficking > endocytic trafficking > Retromer-mediated protein recycling > regulatory factor (SNX2)

Organism: Prasinoderma coloniale
Source: MapMan bin assignment (PLAZA 5.0)

Genes assigned to this bin (1):
- PRCOL_00002433

Identifier: 22.4.2.3
Parent bin: Vesicle trafficking > endocytic trafficking > Retromer-mediated protein recycling
